Nicotinate and nicotinamide metabolism in Staphylococcus saccharolyticus
Subsystem of 33028.46 (emmamglass/ProbioticsAndWomensHealth), a genome-scale metabolic model of Staphylococcus saccharolyticus. It holds 15 reactions and 19 genes.
The model file names no subsystems; reactions are grouped by the subsystem or pathway that their identifiers have in BiGG, VMH, KEGG or MetaCyc, so a group may be only a fragment of its pathway.
The model names genes by KEGG entries, such as cug:C1N91_03625. These are probably homologs, not this organism's own genes.

reaction | equation | compartment | EC | gene rule | PMID
rxn38181_c: NAD diphosphatase | H2O + NAD → AMP + 2 H+ + Nicotinamide ribonucleotide | cytosol | 3.6.1.22, 3.6.1.9 | cug:C1N91_03625 or fbu:UJ101_01611 | -
rxn35311_c: Atp:Nicotinamide-Nucleotide Adenylyltransferase, Nucleus | Nicotinamide ribonucleotide + ATP ⇌ NAD + PPi | cytosol | 2.7.7.1, 2.7.7.18 | mul:MUL_3692 or clt:CM240_1495 or smf:Smon_0517 or scar:DWB96_06345 | -
rxn30860_c: Nicotinamide ribonucleotide phosphohydrolase | H2O + Nicotinamide ribonucleotide ⇌ Phosphate + N-Ribosylnicotinamide | cytosol | 3.1.3.5 | sdp:NCTC12225_02140 or agi:FSB73_03185 or scap:AYP1020_2303 | -
rxn01646_c: N-Ribosylnicotinamide:orthophosphate ribosyltransferase | N-Ribosylnicotinamide + Phosphate ⇌ Nicotinamide + H+ + Ribose 1-phosphate | cytosol | 2.4.2.1 | scap:AYP1020_1328 or shu:SHYC_00725 | -
rxn38280_c: Nicotinamidase | H2O + Nicotinamide ⇌ NH3 + Niacin | cytosol | 3.5.1.19, 3.5.1.4 | dku:Desku_1472 | -
rxn31946_c: Nicotinate Phosphoribosyltransferase | PPi + Nicotinate ribonucleotide ⇌ PRPP + Niacin | cytosol | 2.4.2.11 | scap:AYP1020_1190 or aaxa:NCTC10138_01451 | -
rxn01647_c: Nicotinate D-ribonucleoside:orthophosphate ribosyltransferase | Nicotinate D-ribonucleoside + Phosphate ⇌ H+ + Niacin + Ribose 1-phosphate | cytosol | 2.4.2.1 | scap:AYP1020_1328 or shu:SHYC_00725 | -
rxn01671_c: ATP:N-ribosylnicotinamide 5'-phosphotransferase | ATP + N-Ribosylnicotinamide ⇌ ADP + H+ + Nicotinamide ribonucleotide | cytosol | 2.7.1.22 | smf:Smon_0517 | -
rxn01669_c: Nicotinamide-D-ribonucleotide amidohydrolase | H2O + Nicotinamide ribonucleotide ⇌ NH3 + Nicotinate ribonucleotide | cytosol | 3.5.1.42 | scar:DWB96_07965 | -
rxn35310_c: Atp:Nicotinamide-Nucleotide Adenylyltransferase, Nucleus | ATP + Nicotinate ribonucleotide → Deamido-NAD + PPi | cytosol | 2.7.7.1, 2.7.7.18 | mul:MUL_3692 or clt:CM240_1495 or smf:Smon_0517 or scar:DWB96_06345 | -
rxn02154_c: Deamino-NAD+ nucleotidohydrolase | H2O + Deamido-NAD ⇌ AMP + 2 H+ + Nicotinate ribonucleotide | cytosol | 3.6.1.22, 3.6.1.9 | cug:C1N91_03625 or fbu:UJ101_01611 | -
rxn02400_c: Nicotinate D-ribonucleotide phosphohydrolase | H2O + Nicotinate ribonucleotide → Phosphate + Nicotinate D-ribonucleoside | cytosol | 3.1.3.5 | sdp:NCTC12225_02140 or agi:FSB73_03185 or scap:AYP1020_2303 | -
rxn32216_c: Nad(+) Synthetase | ATP + NH3 + Deamido-NAD → NAD + PPi + AMP + 2 H+ | cytosol | 6.3.1.5, 6.3.5.1 | scap:AYP1020_1189 | -
rxn15165_c: N-ribosylnicotinamide ribohydrolase | H2O + N-Ribosylnicotinamide → H+ + Nicotinamide + beta-D-Ribofuranose | cytosol | 3.2.2.-, 3.2.2.1 | scap:AYP1020_1458 or lac:LBA0591 | -
rxn38696_c: Rxnbwi-19.X | ATP + NAD ⇌ NADP + ADP + H+ | cytosol | 2.7.1.23 | scap:AYP1020_0265 | -

Genes: scap:AYP1020_1190, aaxa:NCTC10138_01451, scap:AYP1020_1328, shu:SHYC_00725, mul:MUL_3692, clt:CM240_1495, smf:Smon_0517, scar:DWB96_06345, cug:C1N91_03625, fbu:UJ101_01611, sdp:NCTC12225_02140, agi:FSB73_03185, scap:AYP1020_2303, scap:AYP1020_1189, scap:AYP1020_1458, lac:LBA0591, scap:AYP1020_0265, dku:Desku_1472, scar:DWB96_07965